Organism: Elaeis guineensis
Source: MapMan bin assignment (PLAZA 5.0)

Genes assigned to this bin (3):
- p5.00_sc00035_p0135
- p5.00_sc00036_p0038
- p5.00_sc00064_p0039

MapMan bin: Chromatin organisation > nucleosome remodeling > ISWI chromatin remodeling complexes > ISWI-CRA complex > component ARID5
Identifier: 12.4.2.3.2
Parent bin: Chromatin organisation > nucleosome remodeling > ISWI chromatin remodeling complexes > ISWI-CRA complex
